Aminobenzoate degradation in Mycobacterium innocens
Subsystem of 2341083.3 (emmamglass/ProbioticsAndWomensHealth), a genome-scale metabolic model of Mycobacterium innocens. It holds 9 reactions and 23 genes.
The model file names no subsystems; reactions are grouped by the subsystem or pathway that their identifiers have in BiGG, VMH, KEGG or MetaCyc, so a group may be only a fragment of its pathway.
The model names genes by KEGG entries, such as bana:BARAN1_0305. These are probably homologs, not this organism's own genes.

1. Nitrobenzene 1,2-Dioxygenase (rxn07520_c), EC 1.14.-.-
   Nitrobenzol + O2 + 2 H+ <=> Catechol + Nitrite  (cytosol)
   Genes: bana:BARAN1_0305

2. Benzoyl phosphate phosphohydrolase (rxn01034_c), EC 3.6.1.7
   Benzoyl phosphate + H2O => Phosphate + H+ + Benzoate  (cytosol)
   Genes: mkn:MKAN_24080 or pecq:AD017_30410

3. benzamide hydro-lyase (rxn03875_c), EC 4.2.1.84
   Cyanobenzene + H2O <=> Benzamide  (cytosol)
   Genes: halu:HUG12_07665 or shy:SHJG_0832

4. Acylamide aminohydrolase (rxn03869_c), EC 3.5.1.4
   Benzamide + H2O => NH3 + Benzoate  (cytosol)
   Genes: mkn:MKAN_10420 or lagg:B0E33_10030 or mkn:MKAN_06715 or mkn:MKAN_11480 or mkn:MKAN_04770 or mkn:MKAN_24340

5. vanillin:NAD oxidoreductase (rxn03969_c), EC 1.2.1.67
   Vanillin + H2O + NAD <=> NADH + 2 H+ + Vanillate  (cytosol)
   Genes: phr:C6569_00880

6. vanillate:oxygen oxidoreductase (demethylating) (rxn03586_c), EC 1.14.13.82
   Vanillate + NADH + O2 + H+ => Protocatechuate + H2O + NAD + Formaldehyde  (cytosol)
   Genes: csa:Csal_0343 or buz:AYM40_12115 or smal:SMALA_4661

7. rxn07627 (rxn07627_c), EC 1.14.13.-
   Thiobenzamide + NADPH + O2 + H+ <=> Thiobenzamide S-oxide + H2O + NADP  (cytosol)
   Genes: rav:AAT18_01850 or mkn:MKAN_13775 or mkn:MKAN_14405 or nsn:EXE58_08885

8. rxn07628 (rxn07628_c), EC 1.14.13.-
   Thiobenzamide S-oxide + NADPH + O2 + H+ <=> Thiobenzamide S,S-dioxide + H2O + NADP  (cytosol)
   Genes: rav:AAT18_01850 or mkn:MKAN_13775 or mkn:MKAN_14405 or nsn:EXE58_08885

9. 5-carboxyvanillate 5-carboxy-lyase (vanillate-forming) (rxn16138_c)
   4-Hydroxy-5-methoxy-1,3-benzenedicarboxylate + H+ => CO2 + Vanillate  (cytosol)
   Genes: alb:AEB_P2541 or pig:EGT29_01395 or rdi:CMV14_14525 or brf:E4M01_02255